Organism: Fusobacterium equinum. Proteins placed by automatic annotation (unreviewed entries).

Member: formate--tetrahydrofolate ligase (EC 6.3.4.3). Genes: fhs (HMPREF3206_01027, A0A133NDG8)
  (6S)-5,6,7,8-tetrahydrofolate + formate + ATP = (6R)-10-formyltetrahydrofolate + ADP + phosphate [RHEA:20221]
Member: methenyltetrahydrofolate cyclohydrolase (EC 3.5.4.9); methylenetetrahydrofolate dehydrogenase (NADP(+)) (EC 1.5.1.5). Genes: folD (HMPREF3206_00884, A0A133NEZ7)
  (6R)-5,10-methenyltetrahydrofolate + H2O = (6R)-10-formyltetrahydrofolate + H(+) [RHEA:23700]
  (6R)-5,10-methylene-5,6,7,8-tetrahydrofolate + NADP(+) = (6R)-5,10-methenyltetrahydrofolate + NADPH [RHEA:22812]

Pathway: tetrahydrofolate interconversion (one-carbon metabolism) in Fusobacterium equinum.
